Organism: Oryza brachyantha
Source: MapMan bin assignment (PLAZA 5.0)

Genes assigned to this bin (3):
- LOC102713078 (ABC transporter D family member 1)
- OB01G17520
- OB01G54270

MapMan bin: Solute transport > primary active transport > ABC superfamily > ABC1 family > subfamily ABCD transporter
Identifier: 24.1.3.1.3
Parent bin: Solute transport > primary active transport > ABC superfamily > ABC1 family
